MapMan bin: Protein modification > lipidation > glycophosphatidylinositol (GPI) anchor addition > GPI pre-assembly > GPI N-acetylglucosamine transferase complex > component PIG-C
Species: Trifolium pratense
Database: MapMan bin assignment (PLAZA 5.0)
Identifier: 18.3.4.1.1.2
Parent bin: Protein modification > lipidation > glycophosphatidylinositol (GPI) anchor addition > GPI pre-assembly > GPI N-acetylglucosamine transferase complex

Genes assigned to this bin (3):
- TPR.G21775
- TPR.G24478
- TPR.G29739
